Starch and sucrose metabolism - Electrophorus electricus (electric eel)
KEGG pathway eee00500
Organism: Electrophorus electricus (electric eel) (Eukaryotes > Animals > Fishes > Gymnotiformes)
Genes are placed on KEGG's reference pathway by orthology. The organism may not use every step.
Class: Metabolism > Carbohydrate metabolism

[Glycogen biosynthesis, glucose-1P => glycogen/starch (module M00854, complete in this genome)]
(1) D-Glucose 1-phosphate => UDP-glucose. UTP + D-Glucose 1-phosphate <=> Diphosphate + UDP-glucose (R00289, EC 2.7.7.9). Catalysed by UTP--glucose-1-phosphate uridylyltransferase: ugp2a (113579659), ugp2b (113582179).
(2) UDP-glucose => Amylose. UDP-glucose + Amylose <=> UDP + Amylose (R00292, EC 2.4.1.11). Catalysed by glycogen synthase: gys2 (113587782), gys1 (113589862); glycogenin: gyg1a (113576495), gyg2 (113576903), gyg1b (113584768).
(3) From the substrate of step 1: D-Glucose 1-phosphate => ADP-glucose. Reaction R00948. No gene is listed for this step.
(4) ADP-glucose => Amylose. Reaction R02421. No gene is listed for this step.
(5) Amylose <=> Starch (R02110, EC 2.4.1.18). Catalysed by 1,4-alpha-glucan branching enzyme: gbe1b (113578631).

[Glycogen degradation, glycogen => glucose-6P (module M00855, complete in this genome)]
(1) Starch => D-Glucose 1-phosphate. Starch + Orthophosphate <=> Amylose + D-Glucose 1-phosphate (R02111, EC 2.4.1.1). Catalysed by glycogen phosphorylase: pygb (113582163), pygl (113583453), pygma (113585268), pygmb (113587684); glycogen debranching enzyme: 113586563, agla (113588063).
(2) D-Glucose 1-phosphate <=> D-Glucose 6-phosphate (R08639, EC 5.4.2.2). Catalysed by phosphoglucomutase: 113570153, pgm1 (113590341).

[Further reactions]
D-Glucose => D-Glucose 6-phosphate. ATP + D-Glucose <=> ADP + D-Glucose 6-phosphate (R00299, EC 2.7.1.1, 2.7.1.2). Catalysed by hexokinase: hk1 (113571533), hkdc1 (113571534), hk2 (113587352); glucokinase: gck (113588677).
D-Glucose 6-phosphate => D-Glucose. D-Glucose 6-phosphate + H2O <=> D-Glucose + Orthophosphate (R00303, EC 3.1.3.9). Catalysed by glucose-6-phosphatase: g6pc3 (113574294), g6pc1a.2 (113577007), g6pc1a.1 (113577016).
alpha,alpha-Trehalose => D-Glucose. alpha,alpha-Trehalose + H2O <=> 2 D-Glucose (R00010, EC 3.2.1.28). Catalysed by alpha,alpha-trehalase: treh (113584266).
D-Glucose 6-phosphate <=> D-Fructose 6-phosphate (R00771, EC 5.3.1.9). Catalysed by glucose-6-phosphate isomerase: gpia (113573159), gpib (113584164).
D-Glucose 1-phosphate => alpha-D-Glucose 1,6-bisphosphate. 3-Phospho-D-glyceroyl phosphate + D-Glucose 1-phosphate <=> 3-Phospho-D-glycerate + alpha-D-Glucose 1,6-bisphosphate (R01660, EC 2.7.1.106). Catalysed by glucose-1,6-bisphosphate synthase: pgm2l1 (113574728).
Cellobiose => D-Glucose. Cellobiose + H2O <=> 2 D-Glucose (R00306, EC 3.2.1.21). Catalysed by beta-glucosidase: gba3 (113580477).
Cellodextrin => Cellobiose + D-Glucose. Cellodextrin + (n-2) H2O <=> (n-2) D-Glucose + Cellobiose (R02887, EC 3.2.1.21). Catalysed by beta-glucosidase: gba3.
Starch => D-Glucose. Starch + H2O <=> D-Glucose + Starch (R01790, EC 3.2.1.3). Catalysed by maltase-glucoamylase: si (113576976).
Starch <=> Dextrin + Maltose (R02112, EC 3.2.1.1). Catalysed by alpha-amylase: 113584546, amy2a (113591015).
Maltose => D-Glucose. Maltose + H2O <=> 2 D-Glucose (R00028, EC 3.2.1.20). Catalysed by maltase-glucoamylase: si; lysosomal alpha-glucosidase: gaa (113573276), gaa2 (113574921); neutral alpha-glucosidase C: ganc (113587030).
Dextrin => D-Glucose. Dextrin + H2O <=> D-Glucose + Dextrin (R01791, EC 3.2.1.3). Catalysed by maltase-glucoamylase: si.
Maltodextrin => Maltose. Maltodextrin + H2O <=> Maltose (R11262, EC 3.2.1.1). Catalysed by alpha-amylase: 113584546, amy2a.
UDP-glucose => D-Glucose 1-phosphate. UDP-glucose + H2O <=> UMP + D-Glucose 1-phosphate (R00287, EC 3.6.1.9). Catalysed by ectonucleotide pyrophosphatase/phosphodiesterase family member 1/3: enpp1 (113571927), 113589069.
Sucrose => D-Glucose + D-Fructose. Sucrose + H2O <=> D-Fructose + D-Glucose (R00801, EC 3.2.1.20). Catalysed by maltase-glucoamylase: si; lysosomal alpha-glucosidase: gaa, gaa2; neutral alpha-glucosidase C: ganc.
D-Fructose => D-Fructose 6-phosphate. ATP + D-Fructose <=> ADP + D-Fructose 6-phosphate (R00760, EC 2.7.1.1). Catalysed by hexokinase: hk1, hkdc1, hk2.
beta-D-Glucoside => D-Glucose. beta-D-Glucoside + H2O <=> D-Glucose + ROH (R03527, EC 3.2.1.21). Catalysed by beta-glucosidase: gba3.

[Other genes on the map]
pgm2 (113587667): phosphoglucomutase-2 [K15779; EC 5.4.2.2, 5.4.2.7]

[Modules complete in this genome]
Glycogen degradation, glycogen => glucose-6P (M00855)
Glycogen biosynthesis, glucose-1P => glycogen/starch (M00854)
